L-tryptophan biosynthesis in Modicisalibacter ilicicola DSM 19980

Class: Amino-acid biosynthesis. Proteins placed by automatic annotation (unreviewed entries).

Sub-pathway: L-tryptophan from chorismate
Step 1 of 5: anthranilate synthase (EC 4.1.3.27). Genes: trpE (SAMN02745148_01313, A0A1M4X492)
  chorismate + L-glutamine = anthranilate + pyruvate + L-glutamate + H(+) [RHEA:21732]
Step 2 of 5: anthranilate phosphoribosyltransferase (EC 2.4.2.18). Genes: trpD (SAMN02745148_01315, A0A1M4X5A0)
  N-(5-phospho-beta-D-ribosyl)anthranilate + diphosphate = 5-phospho-alpha-D-ribose 1-diphosphate + anthranilate [RHEA:11768]
Step 3 of 5: phosphoribosylanthranilate isomerase (EC 5.3.1.24). Genes: trpF (SAMN02745148_02625, A0A1M5BL28)
  N-(5-phospho-beta-D-ribosyl)anthranilate = 1-(2-carboxyphenylamino)-1-deoxy-D-ribulose 5-phosphate [RHEA:21540]
Step 4 of 5: indole-3-glycerol-phosphate synthase (EC 4.1.1.48). Genes: trpC (SAMN02745148_01316, A0A1M4X4P5)
  1-(2-carboxyphenylamino)-1-deoxy-D-ribulose 5-phosphate + H(+) = (1S,2R)-1-C-(indol-3-yl)glycerol 3-phosphate + CO2 + H2O [RHEA:23476]
Step 5 of 5: tryptophan synthase (EC 4.2.1.20). Genes: trpB (SAMN02745148_02626, A0A1M5BKM1), trpA (SAMN02745148_02627, A0A1M5BKW6)
  (1S,2R)-1-C-(indol-3-yl)glycerol 3-phosphate + L-serine = D-glyceraldehyde 3-phosphate + L-tryptophan + H2O [RHEA:10532]
